Organism: Novosphingobium taihuense. Proteins placed by automatic annotation (unreviewed entries).

Sub-pathway: 1-deoxy-D-xylulose 5-phosphate from D-glyceraldehyde 3-phosphate and pyruvate
Step 1 of 1: 1-deoxy-D-xylulose-5-phosphate synthase (EC 2.2.1.7). Genes: dxs (GGR37_002932, A0A7W7EWT4)
  D-glyceraldehyde 3-phosphate + pyruvate + H(+) = 1-deoxy-D-xylulose 5-phosphate + CO2 [RHEA:12605]

Pathway: 1-deoxy-D-xylulose 5-phosphate biosynthesis (metabolic intermediate biosynthesis) in Novosphingobium taihuense.
